Neurotrophin signaling pathway - Gorilla gorilla gorilla (western lowland gorilla)
KEGG pathway ggo04722
Organism: Gorilla gorilla gorilla (western lowland gorilla) (Eukaryotes > Animals > Mammals > Primates)
Projected from a reference pathway through KEGG orthologs, so not all of it need apply to this organism.
Class: Organismal Systems > Nervous system

Interactions and regulation (reference wiring, genes placed by orthology)
* Key: -> activation, -| inhibition, => induced expression, =| repressed expression, --- binding, -+- dissociation, ..> indirect effect, -/- lost interaction, ... state change.
* NGF -> NTRK1; NGFR (binding/association)
* NTRK1 -> KIDINS220; SH2B2/101129445 [SH2B]; SH2B1/SH2B3; SHC1 group (SHC1, SHC2, SHC3, SHC4); IRS1 (phosphorylation)
* NTRK1 -> FRS2; PLCG1/PLCG2
* NTRK1 --- GRB2; ABL1; MATK
* FRS2 --- CRKL/CRK
* CRKL/CRK --- RAPGEF1
* RAPGEF1 -> RAP1A/RAP1B
* RAP1A/RAP1B -> BRAF
* BRAF -> MAP2K1/MAP2K2
* MAP2K1/MAP2K2 -> MAPK3/MAPK1 (phosphorylation)
* MAPK3/MAPK1 -> RPS6KA1 group (RPS6KA1, RPS6KA6, RPS6KA2, RPS6KA3); RPS6KA5 (phosphorylation)
* MAPK3/MAPK1 -| HRAS/KRAS/NRAS (phosphorylation)
* HRAS/KRAS/NRAS -> RAF1/BRAF; PIK3R3 group (PIK3R3, PIK3R1, PIK3R2, PIK3CA, PIK3CD, PIK3CB)
* HRAS/KRAS/NRAS -> MAP3K3 (indirect effect)
* HRAS/KRAS/NRAS -> MAPK12 group (MAPK12, MAPK11, MAPK13, MAPK14) (phosphorylation, indirect effect)
* MAP3K3 -> MAP2K5 (phosphorylation)
* MAP2K5 -> MAPK7 (phosphorylation)
* MAPK7 -> RPS6KA1 group (phosphorylation)
* RPS6KA1 group -> ATF4/101153927 [ATF4] (phosphorylation)
* RPS6KA1 group -| HRAS/KRAS/NRAS (phosphorylation)
* ATF4/101153927 [ATF4] => BCL2
* RAF1/BRAF -> MAP2K1/MAP2K2 (phosphorylation)
* MAPK12 group -> MAPKAPK2 (phosphorylation)
* MAPKAPK2 -> ATF4/101153927 [ATF4]
* PIK3R3 group -> AKT2/AKT3/AKT1; PDPK1/101147811 [PDPK1] via Phosphatidylinositol-3,4,5-trisphosphate
* PDPK1/101147811 [PDPK1] -> AKT2/AKT3/AKT1
* AKT2/AKT3/AKT1 -> NFKBIB/NFKBIA/NFKBIE (phosphorylation, indirect effect)
* AKT2/AKT3/AKT1 -| FOXO3; BAD; GSK3B (phosphorylation)
* FOXO3 => FASLG
* NFKBIB/NFKBIA/NFKBIE -+- NFKB1/RELA
* RPS6KA5 -> ATF4/101153927 [ATF4] (phosphorylation)
* KIDINS220 --- CRKL/CRK
* SH2B1/SH2B3 --- GRB2
* GRB2 --- SOS1/SOS2; PTPN11
* PTPN11 --- PIK3R3 group
* SOS1/SOS2 -> HRAS/KRAS/NRAS
* SH2B2/101129445 [SH2B] --- GRB2
* IRS1 -> PIK3R3 group
* SHC1 group --- GAB1; GRB2
* GAB1 --- PIK3R3 group
* PLCG1/PLCG2 -> PRKCD via Diacylglycerol
* PLCG1/PLCG2 -> CALM2 group (CALM2, CALML4, CALM1, CALML5, CALML3, CALM3, CALML6, 101140627 [CALM]) via Calcium cation
* CALM2 group -> CAMK2D group (CAMK2D, CAMK2G, CAMK2B, CAMK2A, CAMK4)
* CAMK2D group -> ATF4/101153927 [ATF4] (indirect effect)
* PRKCD -> MAP2K1/MAP2K2
* NGFR --- ARHGDIB/ARHGDIA/ARHGDIG; PRDM4; MAGED1; TRAF6; ZNF274; RIPK2; IRAK1 group (IRAK1, IRAK2, IRAK3, IRAK4); SORT1/129532935 [SORT1]
* NGFR -| RHOA
* NGFR -> CDC42/101128843 [CDC42]; RAC1; BEX3
* NGFR -| PIK3R3 group via N-Acylsphingosine
* ARHGDIB/ARHGDIA/ARHGDIG -> RHOA
* TRAF6 ubiquitinates ZNF274
* TRAF6 -> MAPK8/MAPK10/MAPK9
* MAPK8/MAPK10/MAPK9 -> JUN; TP53
* TP53 -> BAX
* BEX3 --- YWHAE/115933339 [YWHAE]/115933773 [YWHAE]
* RAC1 -> MAP3K1; MAP3K5
* MAP3K5 -> MAP2K7
* MAP2K7 -> MAPK8/MAPK10/MAPK9
* MAP3K1 -> MAP2K7
* CDC42/101128843 [CDC42] -> MAP3K1; MAP3K5
* BDNF -> NTRK2; NGFR (binding/association)
* NTRK2 -> SH2B2/101129445 [SH2B]; SH2B1/SH2B3; SHC1 group; IRS1 (phosphorylation)
* NTRK2 --- GRB2; ABL1; MATK
* NTRK2 -> PLCG1/PLCG2
* NTF4 -> NTRK2; NGFR (binding/association)
* NTF3 -> NTRK1; NTRK2; NTRK3; NGFR (binding/association)
* NTRK3 -> SH2B2/101129445 [SH2B]; SH2B1/SH2B3; SHC1 group; IRS1 (phosphorylation)
* NTRK3 --- GRB2; ABL1; MATK
* NTRK3 -> PLCG1/PLCG2
* TP73 -| TP53
* the complex of IRAK1 group + TRAF6 -> IKBKB (indirect effect)
* IKBKB phosphorylates NFKBIB/NFKBIA/NFKBIE

Genes
* PIK3CA (101143811): phosphatidylinositol 4,5-bisphosphate 3-kinase catalytic subunit alpha isoform [K00922; EC 2.7.1.153]
* PIK3CD (101146434): phosphatidylinositol 4,5-bisphosphate 3-kinase catalytic subunit delta isoform isoform X1 [K00922; EC 2.7.1.153]
* PIK3CB (101152123): phosphatidylinositol 4,5-bisphosphate 3-kinase catalytic subunit beta isoform [K00922; EC 2.7.1.153]
* PLCG1 (101135199): 1-phosphatidylinositol 4,5-bisphosphate phosphodiesterase gamma-1 isoform X1 [K01116; EC 3.1.4.11]
* BAD (101151128): bcl2-associated agonist of cell death [K02158]
* BAX (101152769): apoptosis regulator BAX isoform X3 [K02159]
* BCL2 (101136123): apoptosis regulator Bcl-2 [K02161]
* CALM2 (101139013): calmodulin-2 isoform X1 [K02183]
* CALML4 (101139397): calmodulin-like protein 4 isoform X1 [K02183]
* 101140627: calmodulin-2-like [K02183]
* CALM1 (101149474): calmodulin-1 [K02183]
* CALML5 (101151113): calmodulin-like protein 5 [K02183]
* CALML3 (101151475): calmodulin-like protein 3 [K02183]
* CALM3 (129528583): calmodulin-3 [K02183]
* CALML6 (129532589): calmodulin-like protein 6 isoform X1 [K02183]
* NFKB1 (101153465): nuclear factor NF-kappa-B p105 subunit isoform X1 [K02580]
* NFKBIB (101149500): NF-kappa-B inhibitor beta isoform X1 [K02581]
* NGF (101149785): beta-nerve growth factor isoform X2 [K02582]
* NGFR (101139048): tumor necrosis factor receptor superfamily member 16 [K02583]
* PIK3R3 (101129336): phosphatidylinositol 3-kinase regulatory subunit gamma isoform X1 [K02649]
* PIK3R1 (101130978): phosphatidylinositol 3-kinase regulatory subunit alpha isoform X2 [K02649]
* PIK3R2 (101135298): phosphatidylinositol 3-kinase regulatory subunit beta [K02649]
* HRAS (101136425): GTPase HRas isoform X1 [K02833]
* GSK3B (101125534): glycogen synthase kinase-3 beta isoform X1 [K03083; EC 2.7.11.26]
* SOS1 (101130824): son of sevenless homolog 1 isoform X1 [K03099]
* SOS2 (101137539): son of sevenless homolog 2 [K03099]
* TRAF6 (101152087): TNF receptor-associated factor 6 [K03175; EC 2.3.2.27]
* NTRK1 (101125993): high affinity nerve growth factor receptor isoform X2 [K03176; EC 2.7.10.1]
* RAP1A (101125618): ras-related protein Rap-1A [K04353]
* BDNF (101134399): brain-derived neurotrophic factor isoform X5 [K04355]
* NTF3 (101146576): neurotrophin-3 [K04356]
* NTRK2 (101140182): BDNF/NT-3 growth factors receptor isoform X1 [K04360; EC 2.7.10.1]
* GRB2 (101133976): growth factor receptor-bound protein 2 [K04364]
* BRAF (101145098): serine/threonine-protein kinase B-raf isoform X1 [K04365; EC 2.7.11.1]
* RAF1 (101136454): RAF proto-oncogene serine/threonine-protein kinase isoform X3 [K04366; EC 2.7.11.1]
* MAP2K1 (101132391): dual specificity mitogen-activated protein kinase kinase 1 isoform X1 [K04368; EC 2.7.12.2]
* MAP2K2 (101126885): dual specificity mitogen-activated protein kinase kinase 2 [K04369; EC 2.7.12.2]
* MAPK3 (101135988): LOW QUALITY PROTEIN: mitogen-activated protein kinase 3 [K04371; EC 2.7.11.24]
* MAPK1 (101140164): mitogen-activated protein kinase 1 [K04371; EC 2.7.11.24]
* RPS6KA1 (101128748): ribosomal protein S6 kinase alpha-1 isoform X1 [K04373; EC 2.7.11.1]
* RPS6KA6 (101131367): ribosomal protein S6 kinase alpha-6 isoform X1 [K04373; EC 2.7.11.1]
* RPS6KA2 (101132937): ribosomal protein S6 kinase alpha-2 isoform X2 [K04373; EC 2.7.11.1]
* RPS6KA3 (101132954): ribosomal protein S6 kinase alpha-3 isoform X3 [K04373; EC 2.7.11.1]
* ATF4 (101139584): cyclic AMP-dependent transcription factor ATF-4 [K04374]
* 101153927: cyclic AMP-dependent transcription factor ATF-4 [K04374]
* FASLG (101137781): tumor necrosis factor ligand superfamily member 6 isoform X1 [K04389]
* RAC1 (101135430): ras-related C3 botulinum toxin substrate 1 [K04392]
* CDC42 (101124029): cell division control protein 42 homolog isoform X1 [K04393]
* 101128843: cell division control protein 42 homolog [K04393]
* MAP3K1 (101136722): mitogen-activated protein kinase kinase kinase 1 [K04416; EC 2.7.11.25]
* MAP3K3 (101148044): mitogen-activated protein kinase kinase kinase 3 isoform X3 [K04421; EC 2.7.11.25]
* MAP3K5 (101147354): mitogen-activated protein kinase kinase kinase 5 isoform X1 [K04426; EC 2.7.11.25]
* MAP2K7 (101124339): dual specificity mitogen-activated protein kinase kinase 7 isoform X4 [K04431; EC 2.7.12.2]
* CRKL (101127403): crk-like protein [K04438]
* CRK (101154185): adapter molecule crk isoform X1 [K04438]
* MAPK8 (101124033): mitogen-activated protein kinase 8 isoform X2 [K04440; EC 2.7.11.24]
* MAPK10 (101133141): mitogen-activated protein kinase 10 isoform X1 [K04440; EC 2.7.11.24]
* MAPK9 (101152026): mitogen-activated protein kinase 9 isoform X1 [K04440; EC 2.7.11.24]
* MAPK12 (101134492): mitogen-activated protein kinase 12 isoform X1 [K04441; EC 2.7.11.24]
* MAPK11 (101134843): mitogen-activated protein kinase 11 [K04441; EC 2.7.11.24]
* MAPK13 (101148438): mitogen-activated protein kinase 13 isoform X3 [K04441; EC 2.7.11.24]
* MAPK14 (101152640): mitogen-activated protein kinase 14 isoform X1 [K04441; EC 2.7.11.24]
* MAPKAPK2 (101151250): MAP kinase-activated protein kinase 2 [K04443; EC 2.7.11.1]
* RPS6KA5 (101152851): ribosomal protein S6 kinase alpha-5 isoform X1 [K04445; EC 2.7.11.1]
* JUN (101145729): transcription factor AP-1 [K04448]
* TP53 (101133524): cellular tumor antigen p53 isoform X3 [K04451]
* AKT2 (101137723): RAC-beta serine/threonine-protein kinase isoform X1 [K04456; EC 2.7.11.1]
* AKT3 (101138019): RAC-gamma serine/threonine-protein kinase [K04456; EC 2.7.11.1]
* AKT1 (129526696): RAC-alpha serine/threonine-protein kinase [K04456; EC 2.7.11.1]
* MAP2K5 (101137194): dual specificity mitogen-activated protein kinase kinase 5 isoform X1 [K04463; EC 2.7.12.2]
* MAPK7 (101137450): mitogen-activated protein kinase 7 isoform X1 [K04464; EC 2.7.11.24]
* PSEN1 (101137687): presenilin-1 isoform X1 [K04505; EC 3.4.23.-]
* RHOA (101134778): transforming protein RhoA [K04513]
* CAMK2D (101134676): calcium/calmodulin-dependent protein kinase type II subunit delta isoform X29 [K04515; EC 2.7.11.17]
* CAMK2G (101136547): calcium/calmodulin-dependent protein kinase type II subunit gamma isoform X1 [K04515; EC 2.7.11.17]
* CAMK2B (101148194): calcium/calmodulin-dependent protein kinase type II subunit beta isoform X1 [K04515; EC 2.7.11.17]
* CAMK2A (101153594): calcium/calmodulin-dependent protein kinase type II subunit alpha isoform X1 [K04515; EC 2.7.11.17]
* PSEN2 (101137786): presenilin-2 isoform X1 [K04522; EC 3.4.23.-]
* IRAK1 (101140803): interleukin-1 receptor-associated kinase 1 isoform X1 [K04730; EC 2.7.11.1]
* IRAK2 (101127688): interleukin-1 receptor-associated kinase-like 2 isoform X1 [K04731; EC 2.7.11.1]
* IRAK3 (101148622): interleukin-1 receptor-associated kinase 3 isoform X1 [K04732; EC 2.7.11.1]
* IRAK4 (101141826): interleukin-1 receptor-associated kinase 4 isoform X1 [K04733; EC 2.7.11.1]
* NFKBIA (101128204): NF-kappa-B inhibitor alpha [K04734]
* RELA (101150285): transcription factor p65 [K04735]
* NTRK3 (101140115): NT-3 growth factor receptor isoform X1 [K05101; EC 2.7.10.1]
* PLCG2 (101133643): 1-phosphatidylinositol 4,5-bisphosphate phosphodiesterase gamma-2 [K05859; EC 3.1.4.11]
* CAMK4 (101140371): calcium/calmodulin-dependent protein kinase type IV isoform X2 [K05869; EC 2.7.11.17]
* NFKBIE (101144571): NF-kappa-B inhibitor epsilon [K05872]
* PRKCD (101133370): protein kinase C delta type [K06068; EC 2.7.11.13]
* PDPK1 (101147096): 3-phosphoinositide-dependent protein kinase 1 isoform X1 [K06276; EC 2.7.11.1]
* 101147811: LOW QUALITY PROTEIN: putative 3-phosphoinositide-dependent protein kinase 2 [K06276; EC 2.7.11.1]
* RAPGEF1 (101140063): rap guanine nucleotide exchange factor 1 isoform X1 [K06277]
* SHC1 (101136424): SHC-transforming protein 1 isoform X3 [K06279]
* ABL1 (101127165): tyrosine-protein kinase ABL1 isoform X2 [K06619; EC 2.7.10.2]
* YWHAE (101153584): 14-3-3 protein epsilon isoform X1 [K06630]
* 115933339: 14-3-3 protein epsilon-like [K06630]
* 115933773: 14-3-3 protein epsilon-like [K06630]
* 101129445: SH2B adapter protein 2 [K07193]
* SH2B2 (129534749): SH2B adapter protein 2 [K07193]
* IKBKB (101141659): inhibitor of nuclear factor kappa-B kinase subunit beta isoform X1 [K07209; EC 2.7.11.10]
* PTPN11 (101133729): tyrosine-protein phosphatase non-receptor type 11 isoform X1 [K07293; EC 3.1.3.48]
* KRAS (101144039): GTPase KRas isoform X1 [K07827]
* NRAS (101146562): GTPase NRas [K07828]
* RAP1B (101125880): ras-related protein Rap-1b isoform X1 [K07836]
* RIPK2 (101124865): receptor-interacting serine/threonine-protein kinase 2 isoform X1 [K08846; EC 2.7.11.1]
* MATK (129528835): megakaryocyte-associated tyrosine-protein kinase isoform X1 [K08888; EC 2.7.10.2]
* FOXO3 (101153605): forkhead box protein O3 [K09408]
* GAB1 (101147447): GRB2-associated-binding protein 1 isoform X2 [K09593]
* TP73 (101138252): uncharacterized protein LOC101138252 [K10148]
* SORT1 (101150274): sortilin [K12388]
* 129532935: sortilin [K12388]
* NTF4 (101153606): LOW QUALITY PROTEIN: neurotrophin-4 [K12457]
* ZNF274 (101129432): neurotrophin receptor-interacting factor homolog isoform X1 [K12458]
* SH2B1 (101141260): SH2B adaptor protein 1/3 [K12459]
* SH2B3 (101148021): SH2B adaptor protein 1/3 [K12459]
* KIDINS220 (101146001): ankyrin repeat-rich membrane spanning protein [K12460]
* FRS2 (101132737): fibroblast growth factor receptor substrate 2 [K12461]
* ARHGDIB (101136073): Rho GDP-dissociation inhibitor [K12462]
* ARHGDIA (101139664): Rho GDP-dissociation inhibitor [K12462]
* ARHGDIG (101152008): Rho GDP-dissociation inhibitor [K12462]
* PRDM4 (101149105): PR domain zinc finger protein 4 isoform X2 [K12463; EC 2.1.1.-]
* MAGED1 (101143391): melanoma-associated antigen D1 [K12464]
* BEX3 (101128140): protein BEX3 [K12465]
* IRS1 (101132740): insulin receptor substrate 1 [K16172]
* SHC2 (101129046): SHC-transforming protein 2 [K17447]
* SHC3 (101127418): SHC-transforming protein 3 isoform X2 [K17448]
* SHC4 (101154420): SHC-transforming protein 4 [K17449]
